Organism: Paraburkholderia ginsengisoli. Proteins placed by automatic annotation (unreviewed entries).

Other members. Genes: I6I06_03855 (A0A7T4N3K4)

Pathway: 3-chlorocatechol degradation (aromatic compound metabolism) in Paraburkholderia ginsengisoli.
